External stimuli response > virus > virus infection > susceptibility factor (EXA1)
Capsicum annuum, MapMan bin assignment (PLAZA 5.0)

Identifier: 26.11.3.1
Parent bin: External stimuli response > virus > virus infection

Genes assigned to this bin (1):
- CAN.G1126.53
